Spermidine biosynthesis in Pontibacillus chungwhensis BH030062

Class: Amine and polyamine biosynthesis. Proteins placed by automatic annotation (unreviewed entries).

Sub-pathway: spermidine from putrescine
Step 1 of 1: spermidine synthase (EC 2.5.1.16). Genes: speE (N780_02185, A0A0A2URA7), speE (N780_13935, A0A0A2VFS8)
  S-adenosyl 3-(methylsulfanyl)propylamine + putrescine = S-methyl-5'-thioadenosine + spermidine + H(+) [RHEA:12721]
